Organism: Acidipropionibacterium virtanenii. Proteins placed by automatic annotation (unreviewed entries).

Sub-pathway: FAD from FMN
Step 1 of 1: FAD synthase (EC 2.7.7.2); riboflavin kinase (EC 2.7.1.26). Genes: ribF (JS278_01321, A0A344UT98)
  FMN + ATP + H(+) = FAD + diphosphate [RHEA:17237]
  riboflavin + ATP = FMN + ADP + H(+) [RHEA:14357]

Pathway: FAD biosynthesis (cofactor biosynthesis) in Acidipropionibacterium virtanenii.
